Organism: Rhodopirellula baltica SH 1, genome GCF_000196115.1 (Planctomycetota); 4 of 4 orthologous groups of one pathway present.

- SerA, Phosphoglycerate dehydrogenase (COG0111; EC 1.1.1.95): RB_RS12690 (WP_007326392.1, 540 aa), RB_RS20555 (WP_011122566.1, 359 aa)
- SerC, Phosphoserine aminotransferase (COG1932; EC 2.6.1.52): RB_RS12685 (WP_011120822.1, 383 aa)
- SerB, Phosphoserine phosphatase (COG0560; EC 3.1.3.3): RB_RS13785 (WP_011121074.1, 330 aa), RB_RS16440 (WP_007327002.1, 422 aa)
- GlyA, Glycine/serine hydroxymethyltransferase (COG0112; EC 2.1.2.1): RB_RS12610 (WP_011120806.1, 420 aa)

Pathway or system: Serine biosynthesis.
